L-kynurenine degradation in Neolentinus lepideus HHB14362 ss-1

Class: Amino-acid degradation. Proteins placed by automatic annotation (unreviewed entries).

Sub-pathway: L-alanine and anthranilate from L-kynurenine
Step 1 of 1: kynureninase (EC 3.7.1.3). Genes: BNA5 (NEOLEDRAFT_1132321, A0A165T870)
  3-hydroxy-L-kynurenine + H2O = 3-hydroxyanthranilate + L-alanine + H(+) [RHEA:25143]
  L-kynurenine + H2O = anthranilate + L-alanine + H(+) [RHEA:16813]
